ADP-L-glycero-beta-D-manno-heptose biosynthesis in Actinomycetospora succinea

Class: Nucleotide-sugar biosynthesis. Proteins placed by automatic annotation (unreviewed entries).

Sub-pathway: ADP-L-glycero-beta-D-manno-heptose from D-glycero-beta-D-manno-heptose 7-phosphate
Step 3 of 4: D-glycero-beta-D-manno-heptose 1-phosphate adenylyltransferase (EC 2.7.7.70); D-glycero-beta-D-manno-heptose-7-phosphate kinase (EC 2.7.1.167). Genes: hldE (EV188_11655, A0A4V6PWP2)
  D-glycero-beta-D-manno-heptose 1-phosphate + ATP + H(+) = ADP-D-glycero-beta-D-manno-heptose + diphosphate [RHEA:27465]
  D-glycero-beta-D-manno-heptose 7-phosphate + ATP = D-glycero-beta-D-manno-heptose 1,7-bisphosphate + ADP + H(+) [RHEA:27473]
